A KEGG organism pathway
Organism: Caretta caretta (Loggerhead turtle) (Eukaryotes > Animals > Reptiles > Testudines)
Derived from the reference map by orthology, which does not show that the pathway is active here.

[Reaction sequence 1 (genes listed for only part of it)]
(1) L-Histidine => Urocanate. L-Histidine <=> Urocanate + Ammonia (R01168, EC 4.3.1.3). Catalysed by histidine ammonia-lyase: HAL (125630071).
(2) Urocanate => 4-Imidazolone-5-propanoate. 4-Imidazolone-5-propanoate <=> Urocanate + H2O (R02914, EC 4.2.1.49). Catalysed by urocanate hydratase: UROC1 (125640653).
(3) 4-Imidazolone-5-propanoate => N-Formimino-L-glutamate. 4-Imidazolone-5-propanoate + H2O <=> N-Formimino-L-glutamate (R02288, EC 3.5.2.7). Catalysed by imidazolonepropionase: AMDHD1 (125630074).
(4) N-Formimino-L-glutamate => N-Formyl-L-glutamate. Reaction R02286. No gene is listed for this step.
(5) N-Formyl-L-glutamate => L-Glutamate. Reaction R00525. No gene is listed for this step.
Alternative to steps 4-5: N-Formimino-L-glutamate <=> L-Glutamate. 5-Formiminotetrahydrofolate + L-Glutamate <=> Tetrahydrofolate + N-Formimino-L-glutamate (R02287, EC 2.1.2.5). Catalysed by glutamate formiminotransferase / formiminotetrahydrofolate cyclodeaminase: FTCD (125645127).

[Further reactions]
N(pi)-Methyl-L-histidine => beta-Alanyl-N(pi)-methyl-L-histidine. ATP + N(pi)-Methyl-L-histidine + beta-Alanine <=> ADP + Orthophosphate + beta-Alanyl-N(pi)-methyl-L-histidine (R03286, EC 6.3.2.11). Catalysed by carnosine synthase: CARNS1 (125638658).
beta-Alanyl-N(pi)-methyl-L-histidine => N(pi)-Methyl-L-histidine. beta-Alanyl-N(pi)-methyl-L-histidine + H2O <=> beta-Alanine + N(pi)-Methyl-L-histidine (R03288, EC 3.4.13.20). Catalysed by beta-Ala-His dipeptidase: CNDP1 (125632248).
Imidazole-4-acetaldehyde => Imidazole-4-acetate. Imidazole-4-acetaldehyde + NAD+ + H2O <=> Imidazole-4-acetate + NADH + H+ (R04065, EC 1.2.1.3). Catalysed by aldehyde dehydrogenase (NAD+): ALDH2 (125622710), ALDH16A1 (125627874); aldehyde dehydrogenase family 9 member A1: ALDH9A1 (125641070); aldehyde dehydrogenase family 7 member A1: ALDH7A1 (125636818).
N-Formyl-L-aspartate => L-Aspartate. N-Formyl-L-aspartate + H2O <=> Formate + L-Aspartate (R00526, EC 3.5.1.15). Catalysed by aspartoacylase: ASPA (125623730).
L-Histidine => Carnosine. ATP + L-Histidine + beta-Alanine <=> ADP + Orthophosphate + Carnosine (R01164, EC 6.3.2.11). Catalysed by carnosine synthase: CARNS1.
Carnosine => L-Histidine. Carnosine + H2O <=> beta-Alanine + L-Histidine (R01166, EC 3.4.13.18, 3.4.13.20). Catalysed by beta-Ala-His dipeptidase: CNDP1; cytosolic nonspecific dipeptidase: CNDP2 (125632247), 125632251.
L-Histidine => Histamine. L-Histidine <=> Histamine + CO2 (R01167, EC 4.1.1.22). Catalysed by histidine decarboxylase: HDC (125644237).
Histamine => Imidazole-4-acetaldehyde. Histamine + Oxygen + H2O <=> Imidazole-4-acetaldehyde + Ammonia + Hydrogen peroxide (R02150, EC 1.4.3.22). Catalysed by diamine oxidase: AOC1 (125632975).
Histamine => N-Methylhistamine. S-Adenosyl-L-methionine + Histamine <=> S-Adenosyl-L-homocysteine + N-Methylhistamine (R02155, EC 2.1.1.8). Catalysed by histamine N-methyltransferase: HNMT (125645170).
N-Methylhistamine => Methylimidazole acetaldehyde. N-Methylhistamine + H2O + Oxygen <=> Methylimidazole acetaldehyde + Ammonia + Hydrogen peroxide (R04674, EC 1.4.3.22, 1.4.3.4). Catalysed by monoamine oxidase: MAOA (125642893), 125642900; diamine oxidase: AOC1.
Methylimidazole acetaldehyde => Methylimidazoleacetic acid. Methylimidazole acetaldehyde + NAD+ + H2O <=> Methylimidazoleacetic acid + NADH + H+ (R04996, EC 1.2.1.5). Catalysed by aldehyde dehydrogenase (NAD(P)+): 125638381, ALDH3B1 (125638382).
Carnosine => beta-Alanyl-N(pi)-methyl-L-histidine. S-Adenosyl-L-methionine + Carnosine <=> S-Adenosyl-L-homocysteine + beta-Alanyl-N(pi)-methyl-L-histidine (R02144, EC 2.1.1.22). Catalysed by carnosine N-methyltransferase: CARNMT1 (125637145).

Name of this pathway: Histidine metabolism - Caretta caretta (Loggerhead turtle)
KEGG pathway ccay00340
Class: Metabolism > Amino acid metabolism

[Modules complete in this genome]
Histidine degradation, histidine => N-formiminoglutamate => glutamate (M00045)
